MapMan bin: Protein biosynthesis > translation initiation > Pre-Initiation Complex (PIC) module > eIF2 Met-tRNA binding factor activity > activating factor *(eIF5) of eIF2-GTP hydrolysis
Species: Solanum tuberosum
Database: MapMan bin assignment (Mercator4 v7, UniTato)
Identifier: 17.3.1.2.2
Parent bin: Protein biosynthesis > translation initiation > Pre-Initiation Complex (PIC) module > eIF2 Met-tRNA binding factor activity

Genes assigned to this bin (4):
Soltu.DM.03G004770, Soltu.DM.02G026540, Soltu.DM.03G004790, Soltu.DM.02G026520
